# Smad6
Organism: Mus musculus (translated from human by orthology)
Identifier: O35182
Protein name: SMAD family member 6

Regulation collected from pathway and interaction resources:
1. Smurf1 inhibits Smad6 [BioGRID, HPRD, KEGG, SIGNOR, Wang; PMID 29950561, 11278251, 22298955]
2. Map3k7 (Mitogen-activated protein kinase kinase kinase 7) acts on Smad6 [BioGRID, HPRD, InnateDB, PhosphoPoint, Wang; PMID 10748100, 11737269]
3. Bmpr1b (Bone morphogenetic protein receptor type-1B) acts on Smad6 [HPRD, PhosphoPoint; PMID 15761153]
4. Creb1 (Cyclic AMP-responsive element-binding protein 1) activates Smad6 [SPIKE; PMID 20864035]
5. Prkx (cAMP-dependent protein kinase catalytic subunit PRKX) activates Smad6 [IntAct, PhosphoSite, SIGNOR, dbPTM, iPTMnet; PMID 16491121]
6. Prmt1 (Protein arginine N-methyltransferase 1) inhibits Smad6 [SignaLink3; PMID 23747011]
7. Tgfbr1 (TGF-beta receptor type-1) activates Smad6 [Cui2007, HPRD, NetPath, PhosphoPoint, SPIKE, Wang; PMID 9335505]
8. Ube2o ((E3-independent) E2 ubiquitin-conjugating enzyme UBE2O) inhibits Smad6 [SIGNOR, SignaLink3; PMID 23455153]
9. Signalling regulators without a cited paper, each activates Smad6: Mknk2, Tgfb1, Tgfb2, Tgfb3, Tgfbr2 [Wang]
10. Smad1 (SMAD family member 1) induces transcription of Smad6 [ExTRI, NTNU.Curated, RegNetwork, SIGNOR, TRED, DoRothEA confidence D; PMID 10692396, 17215250, 22072987, 22219353]
11. Smad5 (SMAD family member 5) induces transcription of Smad6 [GEREDB, SIGNOR; PMID 10692396, 16436528, 22219353]
12. Creb1 (Cyclic AMP-responsive element-binding protein 1) induces transcription of Smad6 [ExTRI, NTNU.Curated, TRRUST, DoRothEA confidence D; PMID 14755548]
13. Runx1 induces transcription of Smad6 [ExTRI, Pavlidis2021; PMID 21576367]
14. Transcription factors without a cited paper, each regulates transcription of Smad6: Smad3 [JASPAR, RegNetwork, TRED, DoRothEA confidence C]; Smad4 [JASPAR, ReMap, RegNetwork, TRED, DoRothEA confidence B]
15. Ubiquitination at Lys174 by Ube2o [SIGNOR; PMID 23455153]
16. Phosphorylation at Ser436 by Prkx [PhosphoSite, dbPTM; PMID 16491121]
17. Binding partners, no direction known: Ar [Cui2007, Wang]; Runx2 [HPRD, SPIKE; PMID 16299379, 17145710]; Smurf2 [HPRD, Lit-BM-17, SPIKE, Wang; PMID 15231748, 15761153, 15221015, 24850914]; Stambp [HPRD, Lit-BM-17; PMID 11483516]; Strap [CancerCellMap, Cui2007, HPRD, NetPath, Wang; PMID 10757800]